One subsystem of EMBL GEMs Desulfovibrio inopinatus DSM 10711, a genome-scale metabolic model of Desulfovibrio inopinatus DSM 10711: 6 reactions.
The model file names no subsystems; reactions are grouped by the subsystem or pathway that their identifiers have in BiGG, VMH, KEGG or MetaCyc, so a group may be only a fragment of its pathway.

reaction | equation | compartment | EC | gene rule | PMID
Stearoyl CoA desaturase  n C180CoA   n C181CoA | H+ + Nicotinamide adenine dinucleotide phosphate - reduced + O2 + Stearoyl-CoA (n-C18:0CoA) → 2 H2O + Nicotinamide adenine dinucleotide phosphate + Octadecenoyl-CoA (n-C18:1CoA) | cytosol | 1.14.19.1 | - | -
Fatty acid oxidation (tetradecanoate) | ATP + 7 Coenzyme A + 6 Flavin adenine dinucleotide oxidized + 6 H2O + 6 Nicotinamide adenine dinucleotide + Tetradecanoate (n-C14:0) → 7 Acetyl-CoA + AMP + 6 Flavin adenine dinucleotide reduced + 6 H+ + 6 Nicotinamide adenine dinucleotide - reduced + Diphosphate | cytosol | - | - | -
FAO10 | ATP + 9 Coenzyme A + 7 Flavin adenine dinucleotide oxidized + 8 H2O + 8 Nicotinamide adenine dinucleotide + Octadecenoate (n-C18:1) → 9 Acetyl-CoA + AMP + 7 Flavin adenine dinucleotide reduced + 8 H+ + 8 Nicotinamide adenine dinucleotide - reduced + Diphosphate | cytosol | - | - | -
FAO11 | ATP + 8 Coenzyme A + 6 Flavin adenine dinucleotide oxidized + 7 H2O + Hexadecenoate (n-C16:1) + 7 Nicotinamide adenine dinucleotide → 8 Acetyl-CoA + AMP + 6 Flavin adenine dinucleotide reduced + 7 H+ + 7 Nicotinamide adenine dinucleotide - reduced + Diphosphate | cytosol | - | - | -
Fatty acid oxidation (n-C16:0) | ATP + 8 Coenzyme A + 7 Flavin adenine dinucleotide oxidized + 7 H2O + Hexadecanoate (n-C16:0) + 7 Nicotinamide adenine dinucleotide → 8 Acetyl-CoA + AMP + 7 Flavin adenine dinucleotide reduced + 7 H+ + 7 Nicotinamide adenine dinucleotide - reduced + Diphosphate | cytosol | - | - | -
Fatty acid oxidation (octadecanoate) | ATP + 9 Coenzyme A + 8 Flavin adenine dinucleotide oxidized + 8 H2O + 8 Nicotinamide adenine dinucleotide + Octadecanoate (n-C18:0) → 9 Acetyl-CoA + AMP + 8 Flavin adenine dinucleotide reduced + 8 H+ + 8 Nicotinamide adenine dinucleotide - reduced + Diphosphate | cytosol | - | - | -

Subsystem: Fatty Acid Metabolism